MapMan bin: Vesicle trafficking > endocytic trafficking > clathrin-independent machinery
Species: Chara braunii
Database: MapMan bin assignment (PLAZA 5.0)
Identifier: 22.4.5
Parent bin: Vesicle trafficking > endocytic trafficking
Child terms with annotated genes: Vesicle trafficking > endocytic trafficking > clathrin-independent machinery > adapter protein (Flotillin) (1)

Vesicle trafficking > endocytic trafficking > clathrin-independent machinery > adapter protein (Flotillin) (1):
CBR_g30843
